EMBL GEMs Dyadobacter tibetensis Y620 1: Pentose phosphate pathway
Organism: Dyadobacter tibetensis Y620 1
12 reactions and 16 genes.
The model file names no subsystems; reactions are grouped by the subsystem or pathway that their identifiers have in BiGG, VMH, KEGG or MetaCyc, so a group may be only a fragment of its pathway.

reaction | equation | compartment | EC | gene rule | PMID
2-dehydro-3-deoxy-phosphogluconate aldolase | 2-Dehydro-3-deoxy-D-gluconate 6-phosphate → Glyceraldehyde 3-phosphate + Pyruvate | cytosol | 4.1.2.55 | WP_025763010.1 or WP_044198825.1 | -
Transaldolase | Glyceraldehyde 3-phosphate + Sedoheptulose 7-phosphate ⇌ D-Erythrose 4-phosphate + D-Fructose 6-phosphate | cytosol | 2.2.1.2 | WP_025763586.1 | -
Sedoheptulose 1,7-bisphosphate D-glyceraldehyde-3-phosphate-lyase | Sedoheptulose 1,7-bisphosphate ⇌ Dihydroxyacetone phosphate + D-Erythrose 4-phosphate | cytosol | 4.1.2.13 | WP_025763844.1 or WP_025764516.1 | -
Transketolase | D-Erythrose 4-phosphate + D-Xylulose 5-phosphate ⇌ D-Fructose 6-phosphate + Glyceraldehyde 3-phosphate | cytosol | 2.2.1.1 | (WP_025763822.1 and WP_044199537.1) or (WP_025764487.1 and WP_025764488.1) | -
Transketolase | Alpha-D-Ribose 5-phosphate + D-Xylulose 5-phosphate ⇌ Glyceraldehyde 3-phosphate + Sedoheptulose 7-phosphate | cytosol | 2.2.1.1 | (WP_025763822.1 and WP_044199537.1) or (WP_025764487.1 and WP_025764488.1) | -
Phosphofructokinase (s7p) | ATP + Sedoheptulose 7-phosphate → ADP + H+ + Sedoheptulose 1,7-bisphosphate | cytosol | 2.7.1.11 | - | -
Glucose 6-phosphate dehydrogenase | D-Glucose 6-phosphate + Nicotinamide adenine dinucleotide phosphate ⇌ 6-phospho-D-glucono-1,5-lactone + H+ + Nicotinamide adenine dinucleotide phosphate - reduced | cytosol | 1.1.1.49 | WP_025762027.1 | -
6-phosphogluconolactonase | 6-phospho-D-glucono-1,5-lactone + H2O → 6-Phospho-D-gluconate + H+ | cytosol | 3.1.1.31 | WP_025762026.1 or WP_044198236.1 | -
Phosphogluconate dehydrogenase | 6-Phospho-D-gluconate + Nicotinamide adenine dinucleotide phosphate → CO2 + Nicotinamide adenine dinucleotide phosphate - reduced + D-Ribulose 5-phosphate | cytosol | 1.1.1.44 | WP_025762028.1 | -
Ribulose 5-phosphate 3-epimerase | D-Ribulose 5-phosphate ⇌ D-Xylulose 5-phosphate | cytosol | 5.1.3.1 | WP_025761266.1 | -
Ribose-5-phosphate isomerase | Alpha-D-Ribose 5-phosphate ⇌ D-Ribulose 5-phosphate | cytosol | 5.3.1.6 | WP_025762039.1 or WP_025763859.1 | -
Glucose 6 phosphate isomerase | D-Glucose 6-phosphate ⇌ Beta D glucose 6 phosphate | cytosol | 5.3.1.9 | - | -

Genes: WP_025763010.1, WP_044198825.1, WP_025763844.1, WP_025764516.1, WP_025762027.1, WP_025762028.1, WP_025762026.1, WP_044198236.1, WP_025761266.1, WP_025762039.1, WP_025763859.1, WP_025763586.1, WP_025763822.1, WP_044199537.1, WP_025764487.1, WP_025764488.1